1852372.3 (emmamglass/ProbioticsAndWomensHealth): Glucosinolate biosynthesis
Organism: Varibaculum massiliense
6 reactions and 1 gene.
The model file names no subsystems; reactions are grouped by the subsystem or pathway that their identifiers have in BiGG, VMH, KEGG or MetaCyc, so a group may be only a fragment of its pathway.
Identifiers like tbw:NCTC13354_01754 are KEGG genes, often of other species, which seem to stand in for this genome's matching genes.

1. 2-(2'-methylthio)ethylmalate hydroxymutase (rxn13975_c), EC 5.4.4.-
   2-(2'-Methylthio)ethylmalate ⇌ 3-(2'-Methylthio)ethylmalate  (cytosol)
   Genes: tbw:NCTC13354_01754

2. 2-(3'-methylthio)heptylmalate hydroxymutase (rxn14156_c), EC 5.4.4.-
   2-(7'-Methylthio)heptylmalate ⇌ 3-(7'-Methylthio)heptylmalate  (cytosol)
   Genes: tbw:NCTC13354_01754

3. 2-(3'-methylthio)butylmalate hydroxymutase (rxn14059_c), EC 5.4.4.-
   2-(4'-Methylthio)butylmalate ⇌ 3-(4'-Methylthio)butylmalate  (cytosol)
   Genes: tbw:NCTC13354_01754

4. 2-(3'-methylthio)pentylmalate hydroxymutase (rxn14278_c), EC 5.4.4.-
   2-(5'-Methylthio)pentylmalate ⇌ 3-(5'-Methylthio)pentylmalate  (cytosol)
   Genes: tbw:NCTC13354_01754

5. 2-(3'-methylthio)hexylmalate hydroxymutase (rxn13995_c), EC 5.4.4.-
   2-(6'-Methylthio)hexylmalate ⇌ 3-(6'-Methylthio)hexylmalate  (cytosol)
   Genes: tbw:NCTC13354_01754

6. 2-(3'-methylthio)propylmalate hydroxymutase (rxn14248_c), EC 5.4.4.-
   2-(3'-Methylthio)propylmalate ⇌ 3-(3'-Methylthio)propylmalate  (cytosol)
   Genes: tbw:NCTC13354_01754